L-histidine biosynthesis in Rhynchosporium secalis

Class: Amino-acid biosynthesis. Proteins placed by automatic annotation (unreviewed entries).

Sub-pathway: L-histidine from 5-phospho-alpha-D-ribose 1-diphosphate
Step 1 of 9: ATP phosphoribosyltransferase (EC 2.4.2.17). Genes: RSE6_10777 (A0A1E1MLC9)
  1-(5-phospho-beta-D-ribosyl)-ATP + diphosphate = 5-phospho-alpha-D-ribose 1-diphosphate + ATP [RHEA:18473]
Step 3 of 9: phosphoribosyl-AMP cyclohydrolase (EC 3.5.4.19); phosphoribosyl-ATP diphosphatase (EC 3.6.1.31); histidinol dehydrogenase (EC 1.1.1.23). Genes: RSE6_07244 (A0A1E1MCC4)
  1-(5-phospho-beta-D-ribosyl)-5'-AMP + H2O = 1-(5-phospho-beta-D-ribosyl)-5-[(5-phospho-beta-D-ribosylamino)methylideneamino]imidazole-4-carboxamide [RHEA:20049]
  1-(5-phospho-beta-D-ribosyl)-ATP + H2O = 1-(5-phospho-beta-D-ribosyl)-5'-AMP + diphosphate + H(+) [RHEA:22828]
  L-histidinol + 2 NAD(+) + H2O = L-histidine + 2 NADH + 3 H(+) [RHEA:20641]
Step 4 of 9: 1-(5-phosphoribosyl)-5-[(5-phosphoribosylamino)methylideneamino]imidazole-4-carboxamide isomerase (EC 5.3.1.16). Genes: RSE6_11582 (A0A1E1MNB4)
  1-(5-phospho-beta-D-ribosyl)-5-[(5-phospho-beta-D-ribosylamino)methylideneamino]imidazole-4-carboxamide = 5-[(5-phospho-1-deoxy-D-ribulos-1-ylimino)methylamino]-1-(5-phospho-beta-D-ribosyl)imidazole-4-carboxamide [RHEA:15469]
Step 5 of 9: imidazole glycerol-phosphate synthase (EC 4.3.2.10); glutaminase (EC 3.5.1.2). Genes: RSE6_00082 (A0A1E1LUB8)
  5-[(5-phospho-1-deoxy-D-ribulos-1-ylimino)methylamino]-1-(5-phospho-beta-D-ribosyl)imidazole-4-carboxamide + L-glutamine = D-erythro-1-(imidazol-4-yl)glycerol 3-phosphate + 5-amino-1-(5-phospho-beta-D-ribosyl)imidazole-4-carboxamide + L-glutamate + H(+) [RHEA:24793]
  L-glutamine + H2O = L-glutamate + NH4(+) [RHEA:15889]
Step 6 of 9: imidazoleglycerol-phosphate dehydratase (EC 4.2.1.19). Genes: RSE6_00091 (A0A1E1LW38)
  D-erythro-1-(imidazol-4-yl)glycerol 3-phosphate = 3-(imidazol-4-yl)-2-oxopropyl phosphate + H2O [RHEA:11040]
Step 8 of 9: histidinol-phosphatase (EC 3.1.3.15). Genes: RSE6_00079 (A0A1E1LUA4)
  L-histidinol phosphate + H2O = L-histidinol + phosphate [RHEA:14465]
